Glutathione metabolism in Oxylabes madagascariensis

Class: Sulfur metabolism. Proteins placed by automatic annotation (unreviewed entries).

Member: gamma-glutamyltransferase (EC 2.3.2.2); glutathione gamma-glutamate hydrolase (EC 3.4.19.13). Genes: Ggt5 (OXYMAD_R01304, A0A7L2QXN9)
  an N-terminal (5-L-glutamyl)-[peptide] + an alpha-amino acid = 5-L-glutamyl amino acid + an N-terminal L-alpha-aminoacyl-[peptide] [RHEA:23904]
  an S-substituted glutathione + H2O = an S-substituted L-cysteinylglycine + L-glutamate [RHEA:59468]
  glutathione + H2O = L-cysteinylglycine + L-glutamate [RHEA:28807]
